Gut microbiome atlas model msp_1008: Purine metabolism
Organism: unclassified ML615J-28 Tenericutes (metagenomic species pangenome msp_1008)
49 reactions.
The model file names no subsystems; reactions are grouped by the subsystem or pathway that their identifiers have in BiGG, VMH, KEGG or MetaCyc, so a group may be only a fragment of its pathway.

1. ATP phosphohydrolase (protein-secreting) (rxn00062), EC 3.6.1.3, 3.6.1.5, 3.6.1.8, 3.6.1.15, 3.6.3.1, 3.6.3.2, 3.6.3.3, 3.6.3.4, 3.6.3.5, 3.6.3.6, 3.6.3.7, 3.6.3.8, 3.6.3.9, 3.6.3.10, 3.6.3.11, 3.6.3.12, 3.6.3.14, 3.6.3.15, 3.6.3.16, 3.6.3.17, 3.6.3.18, 3.6.3.19, 3.6.3.20, 3.6.3.21, 3.6.3.22, 3.6.3.23, 3.6.3.24, 3.6.3.25, 3.6.3.26, 3.6.3.27, 3.6.3.28, 3.6.3.29, 3.6.3.30, 3.6.3.31, 3.6.3.32, 3.6.3.33, 3.6.3.34, 3.6.3.35, 3.6.3.36, 3.6.3.37, 3.6.3.38, 3.6.3.39, 3.6.3.40, 3.6.3.41, 3.6.3.42, 3.6.3.43, 3.6.3.44, 3.6.3.46, 3.6.3.47, 3.6.3.48, 3.6.3.49, 3.6.3.50, 3.6.3.51, 3.6.3.52, 3.6.3.53, 3.6.4.1, 3.6.4.2, 3.6.4.3, 3.6.4.4, 3.6.4.5, 3.6.4.6, 3.6.4.7, 3.6.4.8, 3.6.4.9, 3.6.4.10, 3.6.4.11, 3.6.1.-
   H2O + ATP → ADP + Phosphate + H+  (cytosol)

2. ATP pyrophosphate-lyase (cyclizing) (rxn00065), EC 4.6.1.1
   ATP → PPi + cAMP  (cytosol)

3. ATP:AMP phosphotransferase (rxn00097), EC 2.7.4.3
   ATP + AMP ⇌ 2 ADP  (cytosol)

4. Adenosine 5'-monophosphate phosphohydrolase (rxn00132), EC 3.1.3.5, 3.1.3.5
   H2O + AMP → Phosphate + H+ + Adenosine  (cytosol)

5. Adenosine:orthophosphate ribosyltransferase (rxn01138), EC 2.4.2.1
   Phosphate + H+ + Adenosine ⇌ Adenine + Ribose 1-phosphate  (cytosol)

6. AMP:pyrophosphate phosphoribosyltransferase (rxn00139), EC 2.4.2.7, 2.4.2.8
   PRPP + Adenine → PPi + AMP  (cytosol)

7. Deoxyadenosine:orthophosphate ribosyltransferase (rxn01859), EC 2.4.2.1, 2.4.2.4
   Phosphate + H+ + Deoxyadenosine ⇌ Adenine + deoxyribose-1-phosphate  (cytosol)

8. Deoxyguanosine:orthophosphate ribosyltransferase (rxn01446), EC 2.4.2.1, 2.4.2.4
   Phosphate + H+ + Deoxyguanosine ⇌ Guanine + deoxyribose-1-phosphate  (cytosol)

9. GMP:pyrophosphate phosphoribosyltransferase (rxn00915), EC 2.4.2.7, 2.4.2.8, 2.4.2.22
   PRPP + Guanine → PPi + GMP  (cytosol)

10. ATP:(d)GMP phosphotransferase (rxn00239), EC 2.7.4.8
   ATP + GMP ⇌ ADP + GDP  (cytosol)

11. Guanosine 5'-monophosphate phosphohydrolase (rxn00913), EC 3.1.3.5, 3.1.3.5
   H2O + GMP → Phosphate + H+ + Guanosine  (cytosol)

12. guanosine:orthophosphate ribosyltransferase (rxn01548), EC 2.4.2.1, 2.4.2.15
   Phosphate + H+ + Guanosine ⇌ Guanine + Ribose 1-phosphate  (cytosol)

13. inosine:orthophosphate ribosyltransferase (rxn01358), EC 2.4.2.1, 2.4.2.15
   Phosphate + H+ + Inosine ⇌ HYXN + Ribose 1-phosphate  (cytosol)

14. IMP:pyrophosphate phosphoribosyltransferase (rxn00836), EC 2.4.2.8
   PRPP + HYXN → PPi + IMP  (cytosol)

15. Inosine 5'-monophosphate phosphohydrolase (rxn00831), EC 3.1.3.5, 3.1.3.5
   H2O + IMP → Phosphate + H+ + Inosine  (cytosol)

16. IMP:NAD+ oxidoreductase (rxn00834), EC 1.1.1.205
   H2O + NAD + IMP ⇌ NADH + H+ + XMP  (cytosol)

17. Xanthosine-5'-phosphate:ammonia ligase (AMP-forming) (rxn00916), EC 6.3.4.1, 6.3.5.2
   ATP + NH3 + XMP ⇌ PPi + AMP + H+ + GMP  (cytosol)

18. Xanthosine-5'-phosphate:L-glutamine amido-ligase (AMP-forming) (rxn00917), EC 6.3.5.2
   H2O + ATP + L-Glutamine + XMP → PPi + AMP + L-Glutamate + H+ + GMP  (cytosol)

19. Xanthosine 5'-phosphate phosphohydrolase (rxn01961), EC 3.1.3.5, 3.1.3.5
   H2O + XMP → Phosphate + H+ + Xanthosine  (cytosol)

20. Xanthosine:orthophosphate ribosyltransferase (rxn01649), EC 2.4.2.1
   Phosphate + H+ + Xanthosine ⇌ XAN + Ribose 1-phosphate  (cytosol)

21. Xanthine:NAD+ oxidoreductase (rxn01297), EC 1.17.1.4, 1.1.1.204
   H2O + NAD + HYXN ⇌ NADH + H+ + XAN  (cytosol)

22. xanthine:NAD+ oxidoreductase (rxn01522), EC 1.17.1.4, 1.1.1.204
   H2O + NAD + XAN → NADH + H+ + Urate  (cytosol)

23. XMP:pyrophosphate phosphoribosyltransferase (rxn01544), EC 2.4.2.22, 2.4.2.8
   PRPP + XAN → PPi + XMP  (cytosol)

24. IMP:L-aspartate ligase (GDP-forming) (rxn00838), EC 6.3.4.4
   GTP + L-Aspartate + IMP ⇌ Phosphate + GDP + 2 H+ + Adenylosuccinate  (cytosol)

25. N6-(1,2-Dicarboxyethyl)AMP AMP-lyase (rxn00800), EC 4.3.2.2
   Adenylosuccinate ⇌ AMP + Fumarate  (cytosol)

26. 1-(5'-Phosphoribosyl)-5-amino-4-(N-succinocarboxamide)-imidazole (rxn03136), EC 4.3.2.2
   SAICAR ⇌ Fumarate + AICAR  (cytosol)

27. Deoxyinosine:orthophosphate ribosyltransferase (rxn01985), EC 2.4.2.1, 2.4.2.4
   Phosphate + H+ + Deoxyinosine ⇌ HYXN + deoxyribose-1-phosphate  (cytosol)

28. Guanosine 5'-triphosphate pyrophosphohydrolase (rxn00301), EC 3.6.1.8, 3.6.1.19
   H2O + GTP → PPi + GMP  (cytosol)

29. ATP:GTP 3'-pyrophosphotransferase (rxn00303), EC 2.7.6.5
   ATP + GTP → AMP + Guanosine 5'-triphosphate,3'-diphosphate  (cytosol)

30. GTP:pyruvate O2-phosphotransferase (rxn00304), EC 2.7.1.40
   GDP + Phosphoenolpyruvate → Pyruvate + GTP  (cytosol)

31. GTP pyrophosphate-lyase (cyclizing) (rxn00307), EC 4.6.1.1, 4.6.1.2
   GTP → PPi + cGMP  (cytosol)

32. Inosine 5'-triphosphate pyrophosphohydrolase (rxn00514), EC 3.6.1.8, 3.6.1.19
   H2O + ITP → PPi + IMP  (cytosol)

33. 5-Phosphoribosylamine:pyrophosphate phosphoribosyltransferase (rxn00790), EC 2.4.2.14
   H2O + L-Glutamine + PRPP → PPi + L-Glutamate + 5-Phosphoribosylamine  (cytosol)

34. 5-Phospho-D-ribosylamine:glycine ligase (ADP-forming) (rxn02895), EC 6.3.4.13
   ATP + Glycine + 5-Phosphoribosylamine → ADP + Phosphate + H+ + GAR  (cytosol)

35. XTP pyrophosphohydrolase (rxn01962), EC 3.6.1.19
   H2O + XTP → PPi + XMP  (cytosol)

36. 2'-Deoxyinosine-5'-triphosphate pyrophosphohydrolase (rxn02518), EC 3.6.1.19
   H2O + dITP → PPi + dIMP  (cytosol)

37. 2',3'-Cyclic AMP 3'-nucleotidohydrolase (rxn02521), EC 3.1.4.16
   H2O + 2',3'-Cyclic AMP → 3'-AMP  (cytosol)

38. 3'-Adenosine monophosphate phosphohydrolase (rxn01139), EC 3.1.3.6
   H2O + 3'-AMP → Phosphate + H+ + Adenosine  (cytosol)

39. 1-(5'-Phosphoribosyl)-5-amino-4-imidazolecarboxamide:pyrophosphate (rxn03039), EC 2.4.2.7
   PRPP + 5-Amino-4-imidazolecarboxyamide → PPi + AICAR  (cytosol)

40. 5'-Phosphoribosylformylglycinamide:L-glutamine amido-ligase (rxn03084), EC 6.3.5.3
   H2O + ATP + L-Glutamine + N-Formyl-GAR → ADP + Phosphate + L-Glutamate + H+ + 5'-Phosphoribosylformylglycinamidine  (cytosol)

41. 2-(Formamido)-N1-(5-phosphoribosyl)acetamidine cyclo-ligase (rxn02937), EC 6.3.3.1
   ATP + 5'-Phosphoribosylformylglycinamidine ⇌ ADP + Phosphate + H+ + AIR  (cytosol)

42. 2',3'-Cyclic GMP 3'-nucleotidohydrolase (rxn03483), EC 3.1.4.16
   H2O + 2',3'-Cyclic GMP → Gp  (cytosol)

43. Guanosine 3'-phosphate phosphohydrolase (rxn01549), EC 3.1.3.6
   H2O + Gp → Phosphate + H+ + Guanosine  (cytosol)

44. Ribonucleotide reductase: GTP (rxn05234), EC 1.17.4.2
   GTP + trdrd → H2O + dGTP + trdox  (cytosol)

45. 2'-Deoxyguanosine 5'-triphosphate pyrophosphohydrolase (rxn01351), EC 3.6.1.19
   H2O + dGTP → PPi + dGMP  (cytosol)

46. 2'-Deoxyguanosine 5'-monophosphate phosphohydrolase (rxn01445), EC 3.1.3.5, 3.1.3.5
   H2O + dGMP → Phosphate + H+ + Deoxyguanosine  (cytosol)

47. dGTP triphosphohydrolase (rxn01352), EC 3.1.5.1
   H+ + Deoxyguanosine + Triphosphate → H2O + dGTP  (cytosol)

48. ATP:(d)GMP phosphotransferase (rxn01509), EC 2.7.4.12, 2.7.4.8
   ATP + dGMP ⇌ ADP + dGDP  (cytosol)

49. dATP:pyruvate O2-phosphotransferase (rxn01354), EC 2.7.1.40
   Phosphoenolpyruvate + dGDP → Pyruvate + dGTP  (cytosol)